Pathway: Virion - Hepatitis viruses - Hemiscyllium ocellatum (epaulette shark)
KEGG pathway hoc03272
Organism: Hemiscyllium ocellatum (epaulette shark) (Eukaryotes > Animals > other Vertebrates > Cartilaginous fishes)
The steps and any description are KEGG's general ones. This genome's genes are matched to them by orthology.
Class: Genetic Information Processing > Information processing in viruses

Genes:
- fap (132817442): prolyl endopeptidase FAP isoform X1 [K01278; EC 3.4.14.5]
- egfra (132815743): epidermal growth factor receptor isoform X1 [K04361; EC 2.7.10.1]
- 132820072: claudin-2-like [K06087]
- 132820857: claudin-14-like [K06087]
- 132820913: claudin-8-like [K06087]
- 132821372: claudin-7-like [K06087]
- 132821475: claudin-11-like [K06087]
- 132821482: claudin-16-like [K06087]
- 132821820: claudin-1-like [K06087]
- 132829810: claudin-6-like [K06087]
- 132832397: claudin-4-like [K06087]
- 132833764: claudin-16-like [K06087]
- oclnb (132822887): occludin [K06088]
- hspg2 (132833496): basement membrane-specific heparan sulfate proteoglycan core protein isoform X1 [K06255]
- 132824887: CD9 antigen-like [K06460]
- cd9a (132826771): CD9 molecule a [K06460]
- 132828253: CD9 antigen-like [K06460]
- cd63 (132805779): CD63 antigen [K06497]
- 132817459: CD63 antigen-like [K06497]
- cd81a (132824389): CD81 molecule a [K06508]
- lamp2 (132820176): lysosome-associated membrane glycoprotein 2 [K06528]
- lamp1a (132820944): lysosome-associated membrane glycoprotein 1a [K06528]
- 132835263: macrosialin-like [K06528]
- 132819706: epithelial cell adhesion molecule-like [K06737]
- tsg101a (132824172): ESCRT-I complex subunit TSG101 [K12183]
- chmp4ba (132823011): charged multivesicular body protein 4A/B [K12194]
- chmp1b (132820455): charged multivesicular body protein 1 [K12197]
- chmp1a (132823898): charged multivesicular body protein 1 [K12197]
- pdcd6ip (132812056): programmed cell death 6-interacting protein [K12200]
- ldlra (132836051): low-density lipoprotein receptor [K12473]
- scarb1 (132827266): scavenger receptor class B, member 1 [K13885]
- 132827435: scavenger receptor class B, member 1 [K13885]
- slc10a1 (132818171): solute carrier family 10 (sodium/bile acid cotransporter), member 1 [K14341]
- chmp7 (132836855): charged multivesicular body protein 7 [K15053]
- ist1 (132823909): vacuolar protein sorting-associated protein IST1 [K19476]
- 132836990: trans-Golgi network integral membrane protein [K27870]
